RNA biosynthesis > RNA polymerase II-dependent transcription > transcription co-activation > SAGA complex > SPT recruitment module > component SPT3/TAF13
Citrus clementina, MapMan bin assignment (PLAZA 5.0)

Identifier: 15.3.4.3.3.5
Parent bin: RNA biosynthesis > RNA polymerase II-dependent transcription > transcription co-activation > SAGA complex > SPT recruitment module

Genes assigned to this bin (2):
- LOC18041857 (transcription initiation factor TFIID subunit 13)
- LOC18050072 (transcription initiation factor TFIID subunit 13)
